# Protein export - Aeromonas sp. 2692-1
KEGG pathway aej03060
Organism: Aeromonas sp. 2692-1 (Prokaryotes > Bacteria > other Gammaproteobacteria > Aeromonas)
Genes are placed on KEGG's reference pathway by orthology. The organism may not use every step.
Class: Genetic Information Processing > Folding, sorting and degradation

Genes:
* secY (E5E97_05875): preprotein translocase subunit SecY [K03076]
* secE (E5E97_02925): preprotein translocase subunit SecE [K03073]
* secG (E5E97_22485): preprotein translocase subunit SecG [K03075]
* secD (E5E97_13905): protein translocase subunit SecD [K03072]
* secD (E5E97_18280): protein translocase subunit SecD [K03072]
* secF (E5E97_13910): protein translocase subunit SecF [K03074]
* secF (E5E97_18275): protein translocase subunit SecF [K03074]
* yajC (E5E97_13900): preprotein translocase subunit YajC [K03210]
* yidC (E5E97_04360): membrane protein insertase YidC [K03217]
* secA (E5E97_02130): preprotein translocase subunit SecA [K03070; EC 7.4.2.8]
* secB (E5E97_05700): protein-export chaperone SecB [K03071]
* E5E97_07615: signal recognition particle protein [K03106; EC 3.6.5.4]
* ffs (E5E97_17220): signal recognition particle sRNA small type [K01983]
* ftsY (E5E97_06100): signal recognition particle-docking protein FtsY [K03110]
* tatA (E5E97_04595): twin-arginine translocase subunit TatA [K03116]
* tatA (E5E97_06055): twin-arginine translocase TatA/TatE family subunit [K03116]
* tatB (E5E97_04600): Sec-independent protein translocase subunit TatB [K03117]
* tatC (E5E97_04605): twin-arginine translocase subunit TatC [K03118]
* lepB (E5E97_08565): signal peptidase I [K03100; EC 3.4.21.89]
* E5E97_07950: lipoprotein signal peptidase [K03101; EC 3.4.23.36]
* lspA (E5E97_11610): signal peptidase II [K03101; EC 3.4.23.36]
